Glycosylphosphatidylinositol-anchor biosynthesis in Papio anubis

Class: Glycolipid biosynthesis. Proteins placed by automatic annotation (unreviewed entries).

Member: N-acetylglucosaminylphosphatidylinositol deacetylase (EC 3.5.1.89). Genes: ENSPANG00000041126.1 (A0A8I5P3L5)
  a 6-(N-acetyl-alpha-D-glucosaminyl)-1-(1,2-diacyl-sn-glycero-3-phospho)-1D-myo-inositol + H2O = a 6-(alpha-D-glucosaminyl)-1-(1,2-diacyl-sn-glycero-3-phospho)-1D-myo-inositol + acetate [RHEA:11660]
Member: phosphatidylinositol N-acetylglucosaminyltransferase (EC 2.4.1.198). Genes: ENSPANG00000012428.3 (A0A096MPA0)
  a 1,2-diacyl-sn-glycero-3-phospho-(1D-myo-inositol) + UDP-N-acetyl-alpha-D-glucosamine = a 6-(N-acetyl-alpha-D-glucosaminyl)-1-(1,2-diacyl-sn-glycero-3-phospho)-1D-myo-inositol + UDP + H(+) [RHEA:14789]
Other members. Genes: ENSPANG00000002392.3 (A0A096MKQ9), ENSPANG00000012687.4 (A0A096ML07), ENSPANG00000010054.4 (A0A096MQL5), ENSPANG00000008702.3 (A0A096MQW3), ENSPANG00000011398.3 (A0A096N0U5), ENSPANG00000015129.3 (A0A096NH32), ENSPANG00000019363.3 (A0A096NJ45), ENSPANG00000017422.4 (A0A096NUS5), ENSPANG00000009282.3 (A0A096NVP3), ENSPANG00000007921.3 (A0A096NW24), ENSPANG00000025326.3 (A0A096P192), ENSPANG00000023454.3 (A0A096P397), PIGX (A0A2I3M887), ENSPANG00000041126.1 (A0A8I5N7N8)
